One subsystem of EMBL GEMs Brachybacterium phenoliresistens W13A50, a genome-scale metabolic model of Brachybacterium phenoliresistens W13A50: 7 reactions and 6 genes.
The model file names no subsystems; reactions are grouped by the subsystem or pathway that their identifiers have in BiGG, VMH, KEGG or MetaCyc, so a group may be only a fragment of its pathway.

- Acetate + ATP <=> Acetyl phosphate + ADP in the cytosol. Acetate kinase (EC 2.7.2.15), encoded by WP_038371235.1.
- Acetyl-CoA + Phosphate <=> Acetyl phosphate + CoA in the cytosol. Phosphotransacetylase (EC 2.3.1.8), encoded by WP_084148303.1.
- Acetate + ATP + CoA => Acetyl-CoA + AMP + Diphosphate in the cytosol. Acetyl-CoA synthetase (EC 6.2.1.1), encoded by WP_038370475.1 or WP_038373270.1.
- Acetol + H+ + NADPH => (S)-Propane-1,2-diol + NADP+ in the cytosol. Aldose reductase (acetol), no gene assigned.
- FAD + L-Malate => FADH2 + Oxaloacetate in the cytosol. (S)-Malate:(acceptor) oxidoreductase (EC 1.1.5.4), encoded by WP_038373241.1.
- D-Lactate + NAD+ <=> H+ + NADH + Pyruvate in the cytosol. D-lactate dehydrogenase (EC 1.1.1.28), no gene assigned.
- H+ + Pyruvate => Acetaldehyde + CO2 in the cytosol. Pyruvate decarboxylase (EC 4.1.1.1), encoded by WP_038374622.1.

Subsystem: Pyruvate metabolism